Fatty acid biosynthesis in Odontophorus gujanensis

Class: Lipid metabolism. Proteins placed by automatic annotation (unreviewed entries).

Member: 3-hydroxyacyl-[acyl-carrier-protein] dehydratase (EC 4.2.1.59); 3-oxoacyl-[acyl-carrier-protein] reductase (EC 1.1.1.100); beta-ketoacyl-[acyl-carrier-protein] synthase I (EC 2.3.1.41); [acyl-carrier-protein] S-malonyltransferase (EC 2.3.1.39); enoyl-[acyl-carrier-protein] reductase (NADPH, Re-specific) (EC 1.3.1.39); enoyl-[acyl-carrier-protein] reductase (EC 1.3.1.104); oleoyl-[acyl-carrier-protein] hydrolase (EC 3.1.2.14); [acyl-carrier-protein] S-acetyltransferase (EC 2.3.1.38). Genes: Fasn (ODOGUJ_R08902, A0A7K9YWM9)
  a (3R)-hydroxyacyl-[ACP] = a (2E)-enoyl-[ACP] + H2O [RHEA:13097]
  (3R)-hydroxydecanoyl-[ACP] = (2E)-decenoyl-[ACP] + H2O [RHEA:41860]
  a (3R)-hydroxyacyl-[ACP] + NADP(+) = a 3-oxoacyl-[ACP] + NADPH + H(+) [RHEA:17397]
  a fatty acyl-[ACP] + malonyl-[ACP] + H(+) = a 3-oxoacyl-[ACP] + holo-[ACP] + CO2 [RHEA:22836]
  holo-[ACP] + malonyl-CoA = malonyl-[ACP] + CoA [RHEA:41792]
  dodecanoyl-[ACP] + malonyl-[ACP] + H(+) = 3-oxotetradecanoyl-[ACP] + holo-[ACP] + CO2 [RHEA:41884]
  tetradecanoyl-[ACP] + malonyl-[ACP] + H(+) = 3-oxohexadecanoyl-[ACP] + holo-[ACP] + CO2 [RHEA:41900]
  hexanoyl-[ACP] + malonyl-[ACP] + H(+) = 3-oxooctanoyl-[ACP] + holo-[ACP] + CO2 [RHEA:41836]
  decanoyl-[ACP] + malonyl-[ACP] + H(+) = 3-oxododecanoyl-[ACP] + holo-[ACP] + CO2 [RHEA:41868]
  octanoyl-[ACP] + malonyl-[ACP] + H(+) = 3-oxodecanoyl-[ACP] + holo-[ACP] + CO2 [RHEA:41852]
  butanoyl-[ACP] + malonyl-[ACP] + H(+) = 3-oxohexanoyl-[ACP] + holo-[ACP] + CO2 [RHEA:41820]
  a 2,3-saturated acyl-[ACP] + NADP(+) = a (2E)-enoyl-[ACP] + NADPH + H(+) [RHEA:22564]
  (3R)-hydroxyhexadecanoyl-[ACP] = (2E)-hexadecenoyl-[ACP] + H2O [RHEA:41908]
  (3R)-hydroxydodecanoyl-[ACP] = (2E)-dodecenoyl-[ACP] + H2O [RHEA:41876]
  3-oxohexadecanoyl-[ACP] + NADPH + H(+) = (3R)-hydroxyhexadecanoyl-[ACP] + NADP(+) [RHEA:41904]
  (3R)-hydroxyoctanoyl-[ACP] = (2E)-octenoyl-[ACP] + H2O [RHEA:41844]
  3-oxobutanoyl-[ACP] + NADPH + H(+) = (3R)-hydroxybutanoyl-[ACP] + NADP(+) [RHEA:41804]
  (3R)-hydroxyhexanoyl-[ACP] = (2E)-hexenoyl-[ACP] + H2O [RHEA:41828]
  3-oxodecanoyl-[ACP] + NADPH + H(+) = (3R)-hydroxydecanoyl-[ACP] + NADP(+) [RHEA:41856]
  3-oxohexanoyl-[ACP] + NADPH + H(+) = (3R)-hydroxyhexanoyl-[ACP] + NADP(+) [RHEA:41824]
  hexadecanoyl-[ACP] + malonyl-[ACP] + H(+) = 3-oxooctadecanoyl-[ACP] + holo-[ACP] + CO2 [RHEA:41916]
  (3R)-hydroxybutanoyl-[ACP] = (2E)-butenoyl-[ACP] + H2O [RHEA:41808]
  (3R)-hydroxytetradecanoyl-[ACP] = (2E)-tetradecenoyl-[ACP] + H2O [RHEA:41892]
  (2E)-butenoyl-[ACP] + NADPH + H(+) = butanoyl-[ACP] + NADP(+) [RHEA:41812]
  3-oxooctanoyl-[ACP] + NADPH + H(+) = (3R)-hydroxyoctanoyl-[ACP] + NADP(+) [RHEA:41840]
  (2E)-decenoyl-[ACP] + NADPH + H(+) = decanoyl-[ACP] + NADP(+) [RHEA:41864]
  (2E)-dodecenoyl-[ACP] + NADPH + H(+) = dodecanoyl-[ACP] + NADP(+) [RHEA:41880]
  acetyl-[ACP] + malonyl-[ACP] + H(+) = 3-oxobutanoyl-[ACP] + holo-[ACP] + CO2 [RHEA:41800]
  3-oxotetradecanoyl-[ACP] + NADPH + H(+) = (3R)-hydroxytetradecanoyl-[ACP] + NADP(+) [RHEA:41888]
  (2E)-tetradecenoyl-[ACP] + NADPH + H(+) = tetradecanoyl-[ACP] + NADP(+) [RHEA:41896]
  hexadecanoyl-[ACP] + H2O = hexadecanoate + holo-[ACP] + H(+) [RHEA:41932]
  (2E)-octadecenoyl-[ACP] + NADPH + H(+) = octadecanoyl-[ACP] + NADP(+) [RHEA:41928]
  3-oxooctadecanoyl-[ACP] + NADPH + H(+) = (3R)-hydroxyoctadecanoyl-[ACP] + NADP(+) [RHEA:41920]
  3-oxododecanoyl-[ACP] + NADPH + H(+) = (3R)-hydroxydodecanoyl-[ACP] + NADP(+) [RHEA:41872]
  holo-[ACP] + acetyl-CoA = acetyl-[ACP] + CoA [RHEA:41788]
  (2E)-octenoyl-[ACP] + NADPH + H(+) = octanoyl-[ACP] + NADP(+) [RHEA:41848]
  (3R)-hydroxyoctadecanoyl-[ACP] = (2E)-octadecenoyl-[ACP] + H2O [RHEA:41924]
  (2E)-hexenoyl-[ACP] + NADPH + H(+) = hexanoyl-[ACP] + NADP(+) [RHEA:41832]
  (2E)-hexadecenoyl-[ACP] + NADPH + H(+) = hexadecanoyl-[ACP] + NADP(+) [RHEA:41912]
  tetradecanoyl-[ACP] + H2O = tetradecanoate + holo-[ACP] + H(+) [RHEA:30123]
Member: [acyl-carrier-protein] S-malonyltransferase (EC 2.3.1.39). Genes: Mcat (ODOGUJ_R06077, A0A7K9YT93)
  holo-[ACP] + malonyl-CoA = malonyl-[ACP] + CoA [RHEA:41792]
Member: very-long-chain (3R)-3-hydroxyacyl-CoA dehydratase (EC 4.2.1.134). Genes: Hacd4 (ODOGUJ_R04944, A0A7K9XZR8), Hacd2 (ODOGUJ_R01579, A0A7K9Y1B4), Hacd3 (ODOGUJ_R07409, A0A7K9YBS6), Hacd1 (ODOGUJ_R10787, A0A7K9Z6W4)
  a very-long-chain (3R)-3-hydroxyacyl-CoA = a very-long-chain (2E)-enoyl-CoA + H2O [RHEA:45812]
  (3R)-hydroxyhexadecanoyl-CoA = (2E)-hexadecenoyl-CoA + H2O [RHEA:39159]
